Organism: Solanum melongena
Source: PlantRegMap (part 1 of 2)
Method: promoter scan with the factor's binding motif, no further support

Genes with the motif in their promoter (1548):
Sme2.5_00002.1_g00028.1, Sme2.5_00003.1_g00018.1, Sme2.5_00003.1_g00022.1, Sme2.5_00003.1_g00033.1, Sme2.5_00003.1_g00058.1, Sme2.5_00004.1_g00010.1, Sme2.5_00006.1_g00004.1, Sme2.5_00006.1_g00005.1, Sme2.5_00006.1_g00014.1, Sme2.5_00006.1_g00037.1, Sme2.5_00006.1_g00047.1, Sme2.5_00007.1_g00023.1, Sme2.5_00007.1_g00024.1, Sme2.5_00008.1_g00023.1, Sme2.5_00008.1_g00029.1, Sme2.5_00011.1_g00017.1, Sme2.5_00013.1_g00033.1, Sme2.5_00014.1_g00039.1, Sme2.5_00015.1_g00022.1, Sme2.5_00016.1_g00021.1, Sme2.5_00016.1_g00022.1, Sme2.5_00017.1_g00027.1, Sme2.5_00018.1_g00004.1, Sme2.5_00019.1_g00004.1, Sme2.5_00020.1_g00004.1,
Sme2.5_00021.1_g00004.1, Sme2.5_00022.1_g00012.1, Sme2.5_00026.1_g00004.1, Sme2.5_00026.1_g00026.1, Sme2.5_00029.1_g00016.1, Sme2.5_00030.1_g00015.1, Sme2.5_00031.1_g00012.1, Sme2.5_00032.1_g00007.1, Sme2.5_00033.1_g00010.1, Sme2.5_00037.1_g00006.1, Sme2.5_00038.1_g00005.1, Sme2.5_00041.1_g00029.1, Sme2.5_00041.1_g00030.1, Sme2.5_00044.1_g00032.1, Sme2.5_00046.1_g00010.1, Sme2.5_00047.1_g00004.1, Sme2.5_00049.1_g00008.1, Sme2.5_00050.1_g00007.1, Sme2.5_00054.1_g00005.1, Sme2.5_00054.1_g00023.1, Sme2.5_00057.1_g00013.1, Sme2.5_00058.1_g00017.1, Sme2.5_00058.1_g00025.1, Sme2.5_00059.1_g00016.1, Sme2.5_00060.1_g00024.1,
Sme2.5_00064.1_g00007.1, Sme2.5_00065.1_g00027.1, Sme2.5_00068.1_g00004.1, Sme2.5_00068.1_g00014.1, Sme2.5_00077.1_g00025.1, Sme2.5_00079.1_g00019.1, Sme2.5_00081.1_g00012.1, Sme2.5_00085.1_g00002.1, Sme2.5_00088.1_g00001.1, Sme2.5_00088.1_g00012.1, Sme2.5_00090.1_g00002.1, Sme2.5_00096.1_g00002.1, Sme2.5_00099.1_g00008.1, Sme2.5_00100.1_g00017.1, Sme2.5_00100.1_g00018.1, Sme2.5_00104.1_g00007.1, Sme2.5_00104.1_g00011.1, Sme2.5_00105.1_g00022.1, Sme2.5_00108.1_g00015.1, Sme2.5_00108.1_g00016.1, Sme2.5_00109.1_g00021.1, Sme2.5_00110.1_g00004.1, Sme2.5_00111.1_g00003.1, Sme2.5_00112.1_g00002.1, Sme2.5_00112.1_g00021.1,
Sme2.5_00114.1_g00002.1, Sme2.5_00114.1_g00023.1, Sme2.5_00115.1_g00023.1, Sme2.5_00119.1_g00009.1, Sme2.5_00120.1_g00003.1, Sme2.5_00124.1_g00001.1, Sme2.5_00124.1_g00010.1, Sme2.5_00125.1_g00003.1, Sme2.5_00125.1_g00007.1, Sme2.5_00125.1_g00018.1, Sme2.5_00130.1_g00011.1, Sme2.5_00135.1_g00010.1, Sme2.5_00138.1_g00013.1, Sme2.5_00138.1_g00018.1, Sme2.5_00139.1_g00013.1, Sme2.5_00143.1_g00015.1, Sme2.5_00146.1_g00005.1, Sme2.5_00153.1_g00006.1, Sme2.5_00154.1_g00015.1, Sme2.5_00155.1_g00004.1, Sme2.5_00157.1_g00001.1, Sme2.5_00157.1_g00002.1, Sme2.5_00159.1_g00007.1, Sme2.5_00162.1_g00001.1, Sme2.5_00165.1_g00010.1,
Sme2.5_00168.1_g00009.1, Sme2.5_00171.1_g00010.1, Sme2.5_00173.1_g00011.1, Sme2.5_00173.1_g00015.1, Sme2.5_00175.1_g00018.1, Sme2.5_00176.1_g00016.1, Sme2.5_00177.1_g00002.1, Sme2.5_00179.1_g00024.1, Sme2.5_00181.1_g00014.1, Sme2.5_00182.1_g00016.1, Sme2.5_00182.1_g00029.1, Sme2.5_00183.1_g00007.1, Sme2.5_00183.1_g00015.1, Sme2.5_00187.1_g00001.1, Sme2.5_00188.1_g00001.1, Sme2.5_00188.1_g00009.1, Sme2.5_00188.1_g00026.1, Sme2.5_00192.1_g00015.1, Sme2.5_00195.1_g00007.1, Sme2.5_00197.1_g00009.1, Sme2.5_00207.1_g00011.1, Sme2.5_00213.1_g00001.1, Sme2.5_00213.1_g00002.1, Sme2.5_00215.1_g00001.1, Sme2.5_00222.1_g00015.1,
Sme2.5_00224.1_g00004.1, Sme2.5_00224.1_g00006.1, Sme2.5_00227.1_g00006.1, Sme2.5_00232.1_g00009.1, Sme2.5_00237.1_g00007.1, Sme2.5_00245.1_g00002.1, Sme2.5_00248.1_g00021.1, Sme2.5_00249.1_g00011.1, Sme2.5_00252.1_g00018.1, Sme2.5_00255.1_g00015.1, Sme2.5_00259.1_g00013.1, Sme2.5_00260.1_g00008.1, Sme2.5_00260.1_g00009.1, Sme2.5_00264.1_g00007.1, Sme2.5_00264.1_g00010.1, Sme2.5_00264.1_g00011.1, Sme2.5_00269.1_g00012.1, Sme2.5_00281.1_g00004.1, Sme2.5_00282.1_g00009.1, Sme2.5_00284.1_g00007.1, Sme2.5_00285.1_g00004.1, Sme2.5_00286.1_g00015.1, Sme2.5_00286.1_g00024.1, Sme2.5_00286.1_g00025.1, Sme2.5_00293.1_g00006.1,
Sme2.5_00296.1_g00003.1, Sme2.5_00297.1_g00001.1, Sme2.5_00299.1_g00004.1, Sme2.5_00299.1_g00005.1, Sme2.5_00299.1_g00016.1, Sme2.5_00306.1_g00013.1, Sme2.5_00315.1_g00018.1, Sme2.5_00321.1_g00009.1, Sme2.5_00321.1_g00019.1, Sme2.5_00323.1_g00003.1, Sme2.5_00323.1_g00012.1, Sme2.5_00324.1_g00012.1, Sme2.5_00324.1_g00013.1, Sme2.5_00325.1_g00004.1, Sme2.5_00325.1_g00006.1, Sme2.5_00325.1_g00007.1, Sme2.5_00327.1_g00011.1, Sme2.5_00328.1_g00020.1, Sme2.5_00330.1_g00013.1, Sme2.5_00332.1_g00009.1, Sme2.5_00334.1_g00004.1, Sme2.5_00339.1_g00001.1, Sme2.5_00344.1_g00003.1, Sme2.5_00344.1_g00004.1, Sme2.5_00348.1_g00014.1,
Sme2.5_00357.1_g00012.1, Sme2.5_00358.1_g00016.1, Sme2.5_00381.1_g00008.1, Sme2.5_00383.1_g00007.1, Sme2.5_00383.1_g00020.1, Sme2.5_00386.1_g00006.1, Sme2.5_00387.1_g00007.1, Sme2.5_00388.1_g00015.1, Sme2.5_00388.1_g00016.1, Sme2.5_00388.1_g00017.1, Sme2.5_00398.1_g00014.1, Sme2.5_00401.1_g00019.1, Sme2.5_00402.1_g00001.1, Sme2.5_00405.1_g00010.1, Sme2.5_00411.1_g00001.1, Sme2.5_00412.1_g00007.1, Sme2.5_00414.1_g00006.1, Sme2.5_00416.1_g00004.1, Sme2.5_00420.1_g00012.1, Sme2.5_00420.1_g00021.1, Sme2.5_00422.1_g00004.1, Sme2.5_00423.1_g00017.1, Sme2.5_00423.1_g00018.1, Sme2.5_00429.1_g00007.1, Sme2.5_00429.1_g00010.1,
Sme2.5_00430.1_g00012.1, Sme2.5_00432.1_g00007.1, Sme2.5_00433.1_g00015.1, Sme2.5_00439.1_g00008.1, Sme2.5_00439.1_g00009.1, Sme2.5_00439.1_g00011.1, Sme2.5_00439.1_g00016.1, Sme2.5_00441.1_g00015.1, Sme2.5_00441.1_g00016.1, Sme2.5_00444.1_g00012.1, Sme2.5_00446.1_g00007.1, Sme2.5_00449.1_g00010.1, Sme2.5_00450.1_g00015.1, Sme2.5_00450.1_g00016.1, Sme2.5_00454.1_g00003.1, Sme2.5_00454.1_g00008.1, Sme2.5_00454.1_g00010.1, Sme2.5_00463.1_g00008.1, Sme2.5_00468.1_g00021.1, Sme2.5_00468.1_g00022.1, Sme2.5_00468.1_g00027.1, Sme2.5_00474.1_g00004.1, Sme2.5_00480.1_g00012.1, Sme2.5_00492.1_g00007.1, Sme2.5_00493.1_g00005.1,
Sme2.5_00496.1_g00010.1, Sme2.5_00496.1_g00011.1, Sme2.5_00497.1_g00004.1, Sme2.5_00497.1_g00005.1, Sme2.5_00498.1_g00002.1, Sme2.5_00499.1_g00022.1, Sme2.5_00502.1_g00001.1, Sme2.5_00502.1_g00010.1, Sme2.5_00503.1_g00014.1, Sme2.5_00504.1_g00001.1, Sme2.5_00504.1_g00002.1, Sme2.5_00507.1_g00002.1, Sme2.5_00514.1_g00003.1, Sme2.5_00518.1_g00010.1, Sme2.5_00518.1_g00011.1, Sme2.5_00529.1_g00010.1, Sme2.5_00531.1_g00007.1, Sme2.5_00539.1_g00002.1, Sme2.5_00543.1_g00011.1, Sme2.5_00544.1_g00009.1, Sme2.5_00554.1_g00005.1, Sme2.5_00557.1_g00006.1, Sme2.5_00559.1_g00015.1, Sme2.5_00562.1_g00008.1, Sme2.5_00562.1_g00018.1,
Sme2.5_00563.1_g00020.1, Sme2.5_00564.1_g00007.1, Sme2.5_00565.1_g00005.1, Sme2.5_00566.1_g00004.1, Sme2.5_00569.1_g00006.1, Sme2.5_00573.1_g00011.1, Sme2.5_00577.1_g00009.1, Sme2.5_00579.1_g00002.1, Sme2.5_00580.1_g00003.1, Sme2.5_00581.1_g00004.1, Sme2.5_00581.1_g00006.1, Sme2.5_00583.1_g00001.1, Sme2.5_00584.1_g00012.1, Sme2.5_00588.1_g00006.1, Sme2.5_00588.1_g00011.1, Sme2.5_00589.1_g00008.1, Sme2.5_00589.1_g00012.1, Sme2.5_00603.1_g00021.1, Sme2.5_00610.1_g00006.1, Sme2.5_00616.1_g00004.1, Sme2.5_00622.1_g00032.1, Sme2.5_00625.1_g00005.1, Sme2.5_00625.1_g00010.1, Sme2.5_00631.1_g00003.1, Sme2.5_00632.1_g00005.1,
Sme2.5_00651.1_g00007.1, Sme2.5_00653.1_g00013.1, Sme2.5_00653.1_g00019.1, Sme2.5_00654.1_g00018.1, Sme2.5_00657.1_g00008.1, Sme2.5_00662.1_g00003.1, Sme2.5_00666.1_g00008.1, Sme2.5_00666.1_g00015.1, Sme2.5_00667.1_g00008.1, Sme2.5_00667.1_g00015.1, Sme2.5_00673.1_g00013.1, Sme2.5_00674.1_g00002.1, Sme2.5_00675.1_g00004.1, Sme2.5_00676.1_g00011.1, Sme2.5_00681.1_g00016.1, Sme2.5_00686.1_g00003.1, Sme2.5_00687.1_g00020.1, Sme2.5_00700.1_g00011.1, Sme2.5_00720.1_g00003.1, Sme2.5_00721.1_g00002.1, Sme2.5_00728.1_g00011.1, Sme2.5_00730.1_g00010.1, Sme2.5_00731.1_g00003.1, Sme2.5_00738.1_g00005.1, Sme2.5_00739.1_g00013.1,
Sme2.5_00742.1_g00002.1, Sme2.5_00748.1_g00008.1, Sme2.5_00748.1_g00010.1, Sme2.5_00750.1_g00007.1, Sme2.5_00753.1_g00011.1, Sme2.5_00759.1_g00011.1, Sme2.5_00765.1_g00003.1, Sme2.5_00765.1_g00006.1, Sme2.5_00768.1_g00009.1, Sme2.5_00770.1_g00007.1, Sme2.5_00777.1_g00014.1, Sme2.5_00779.1_g00003.1, Sme2.5_00784.1_g00002.1, Sme2.5_00784.1_g00010.1, Sme2.5_00784.1_g00012.1, Sme2.5_00785.1_g00001.1, Sme2.5_00786.1_g00002.1, Sme2.5_00788.1_g00001.1, Sme2.5_00788.1_g00002.1, Sme2.5_00789.1_g00005.1, Sme2.5_00792.1_g00006.1, Sme2.5_00801.1_g00005.1, Sme2.5_00803.1_g00020.1, Sme2.5_00804.1_g00013.1, Sme2.5_00810.1_g00028.1,
Sme2.5_00810.1_g00029.1, Sme2.5_00813.1_g00006.1, Sme2.5_00814.1_g00005.1, Sme2.5_00814.1_g00006.1, Sme2.5_00834.1_g00006.1, Sme2.5_00834.1_g00010.1, Sme2.5_00835.1_g00007.1, Sme2.5_00837.1_g00007.1, Sme2.5_00842.1_g00001.1, Sme2.5_00842.1_g00002.1, Sme2.5_00846.1_g00008.1, Sme2.5_00855.1_g00003.1, Sme2.5_00857.1_g00007.1, Sme2.5_00857.1_g00008.1, Sme2.5_00862.1_g00011.1, Sme2.5_00868.1_g00003.1, Sme2.5_00875.1_g00015.1, Sme2.5_00875.1_g00016.1, Sme2.5_00877.1_g00003.1, Sme2.5_00889.1_g00006.1, Sme2.5_00892.1_g00002.1, Sme2.5_00892.1_g00003.1, Sme2.5_00899.1_g00007.1, Sme2.5_00910.1_g00004.1, Sme2.5_00917.1_g00005.1,
Sme2.5_00926.1_g00011.1, Sme2.5_00928.1_g00017.1, Sme2.5_00928.1_g00018.1, Sme2.5_00929.1_g00002.1, Sme2.5_00935.1_g00006.1, Sme2.5_00935.1_g00014.1, Sme2.5_00943.1_g00001.1, Sme2.5_00943.1_g00005.1, Sme2.5_00944.1_g00003.1, Sme2.5_00944.1_g00006.1, Sme2.5_00944.1_g00011.1, Sme2.5_00954.1_g00007.1, Sme2.5_00971.1_g00020.1, Sme2.5_00972.1_g00001.1, Sme2.5_00977.1_g00011.1, Sme2.5_00982.1_g00007.1, Sme2.5_00984.1_g00008.1, Sme2.5_00984.1_g00009.1, Sme2.5_00984.1_g00010.1, Sme2.5_00984.1_g00011.1, Sme2.5_00986.1_g00005.1, Sme2.5_00986.1_g00006.1, Sme2.5_00987.1_g00002.1, Sme2.5_00992.1_g00026.1, Sme2.5_00999.1_g00013.1,
Sme2.5_01002.1_g00004.1, Sme2.5_01007.1_g00010.1, Sme2.5_01009.1_g00008.1, Sme2.5_01011.1_g00004.1, Sme2.5_01014.1_g00009.1, Sme2.5_01022.1_g00002.1, Sme2.5_01023.1_g00003.1, Sme2.5_01023.1_g00006.1, Sme2.5_01023.1_g00007.1, Sme2.5_01024.1_g00001.1, Sme2.5_01024.1_g00002.1, Sme2.5_01040.1_g00009.1, Sme2.5_01040.1_g00010.1, Sme2.5_01050.1_g00003.1, Sme2.5_01053.1_g00002.1, Sme2.5_01055.1_g00003.1, Sme2.5_01056.1_g00002.1, Sme2.5_01056.1_g00009.1, Sme2.5_01060.1_g00002.1, Sme2.5_01071.1_g00011.1, Sme2.5_01073.1_g00004.1, Sme2.5_01076.1_g00003.1, Sme2.5_01098.1_g00009.1, Sme2.5_01105.1_g00009.1, Sme2.5_01109.1_g00005.1,
Sme2.5_01114.1_g00005.1, Sme2.5_01115.1_g00009.1, Sme2.5_01117.1_g00006.1, Sme2.5_01135.1_g00001.1, Sme2.5_01137.1_g00006.1, Sme2.5_01138.1_g00007.1, Sme2.5_01145.1_g00006.1, Sme2.5_01152.1_g00008.1, Sme2.5_01158.1_g00013.1, Sme2.5_01170.1_g00003.1, Sme2.5_01170.1_g00013.1, Sme2.5_01175.1_g00010.1, Sme2.5_01183.1_g00009.1, Sme2.5_01196.1_g00010.1, Sme2.5_01204.1_g00009.1, Sme2.5_01208.1_g00006.1, Sme2.5_01216.1_g00017.1, Sme2.5_01216.1_g00018.1, Sme2.5_01230.1_g00005.1, Sme2.5_01230.1_g00006.1, Sme2.5_01232.1_g00006.1, Sme2.5_01233.1_g00002.1, Sme2.5_01233.1_g00013.1, Sme2.5_01234.1_g00006.1, Sme2.5_01235.1_g00013.1,
Sme2.5_01254.1_g00004.1, Sme2.5_01264.1_g00002.1, Sme2.5_01270.1_g00001.1, Sme2.5_01283.1_g00004.1, Sme2.5_01284.1_g00008.1, Sme2.5_01287.1_g00004.1, Sme2.5_01290.1_g00013.1, Sme2.5_01292.1_g00007.1, Sme2.5_01298.1_g00009.1, Sme2.5_01301.1_g00002.1, Sme2.5_01313.1_g00003.1, Sme2.5_01323.1_g00004.1, Sme2.5_01323.1_g00005.1, Sme2.5_01326.1_g00013.1, Sme2.5_01339.1_g00006.1, Sme2.5_01341.1_g00003.1, Sme2.5_01343.1_g00003.1, Sme2.5_01347.1_g00014.1, Sme2.5_01347.1_g00015.1, Sme2.5_01351.1_g00002.1, Sme2.5_01364.1_g00001.1, Sme2.5_01378.1_g00006.1, Sme2.5_01380.1_g00004.1, Sme2.5_01397.1_g00002.1, Sme2.5_01424.1_g00003.1,
Sme2.5_01425.1_g00004.1, Sme2.5_01433.1_g00010.1, Sme2.5_01435.1_g00003.1, Sme2.5_01435.1_g00004.1, Sme2.5_01442.1_g00001.1, Sme2.5_01443.1_g00006.1, Sme2.5_01453.1_g00003.1, Sme2.5_01453.1_g00006.1, Sme2.5_01463.1_g00023.1, Sme2.5_01469.1_g00005.1, Sme2.5_01483.1_g00005.1, Sme2.5_01486.1_g00003.1, Sme2.5_01490.1_g00007.1, Sme2.5_01490.1_g00008.1, Sme2.5_01493.1_g00007.1, Sme2.5_01494.1_g00008.1, Sme2.5_01509.1_g00005.1, Sme2.5_01512.1_g00007.1, Sme2.5_01523.1_g00009.1, Sme2.5_01523.1_g00010.1, Sme2.5_01524.1_g00004.1, Sme2.5_01524.1_g00005.1, Sme2.5_01530.1_g00010.1, Sme2.5_01532.1_g00003.1, Sme2.5_01539.1_g00001.1,
Sme2.5_01542.1_g00001.1, Sme2.5_01560.1_g00007.1, Sme2.5_01561.1_g00010.1, Sme2.5_01564.1_g00010.1, Sme2.5_01566.1_g00008.1, Sme2.5_01570.1_g00005.1, Sme2.5_01570.1_g00016.1, Sme2.5_01571.1_g00003.1, Sme2.5_01588.1_g00008.1, Sme2.5_01588.1_g00009.1, Sme2.5_01593.1_g00013.1, Sme2.5_01596.1_g00007.1, Sme2.5_01596.1_g00015.1, Sme2.5_01603.1_g00001.1, Sme2.5_01614.1_g00010.1, Sme2.5_01620.1_g00002.1, Sme2.5_01625.1_g00006.1, Sme2.5_01628.1_g00008.1, Sme2.5_01637.1_g00006.1, Sme2.5_01640.1_g00001.1, Sme2.5_01643.1_g00006.1, Sme2.5_01645.1_g00008.1, Sme2.5_01650.1_g00005.1, Sme2.5_01654.1_g00010.1, Sme2.5_01657.1_g00003.1,
Sme2.5_01666.1_g00001.1, Sme2.5_01675.1_g00003.1, Sme2.5_01675.1_g00009.1, Sme2.5_01689.1_g00006.1, Sme2.5_01694.1_g00003.1, Sme2.5_01702.1_g00004.1, Sme2.5_01705.1_g00002.1, Sme2.5_01712.1_g00007.1, Sme2.5_01723.1_g00007.1, Sme2.5_01725.1_g00010.1, Sme2.5_01728.1_g00007.1, Sme2.5_01755.1_g00005.1, Sme2.5_01757.1_g00004.1, Sme2.5_01772.1_g00004.1, Sme2.5_01772.1_g00007.1, Sme2.5_01774.1_g00008.1, Sme2.5_01783.1_g00008.1, Sme2.5_01785.1_g00021.1, Sme2.5_01808.1_g00005.1, Sme2.5_01815.1_g00004.1, Sme2.5_01820.1_g00002.1, Sme2.5_01821.1_g00005.1, Sme2.5_01829.1_g00001.1, Sme2.5_01836.1_g00001.1, Sme2.5_01839.1_g00003.1,
Sme2.5_01855.1_g00006.1, Sme2.5_01855.1_g00007.1, Sme2.5_01862.1_g00007.1, Sme2.5_01864.1_g00006.1, Sme2.5_01868.1_g00008.1, Sme2.5_01873.1_g00011.1, Sme2.5_01892.1_g00001.1, Sme2.5_01892.1_g00003.1, Sme2.5_01892.1_g00006.1, Sme2.5_01894.1_g00010.1, Sme2.5_01898.1_g00005.1, Sme2.5_01902.1_g00001.1, Sme2.5_01907.1_g00008.1, Sme2.5_01916.1_g00003.1, Sme2.5_01916.1_g00004.1, Sme2.5_01916.1_g00010.1, Sme2.5_01917.1_g00001.1, Sme2.5_01919.1_g00001.1, Sme2.5_01925.1_g00003.1, Sme2.5_01937.1_g00011.1, Sme2.5_01937.1_g00012.1, Sme2.5_01956.1_g00006.1, Sme2.5_01957.1_g00004.1, Sme2.5_01958.1_g00005.1, Sme2.5_01986.1_g00003.1,
Sme2.5_02003.1_g00007.1, Sme2.5_02006.1_g00006.1, Sme2.5_02006.1_g00007.1, Sme2.5_02006.1_g00008.1, Sme2.5_02006.1_g00011.1, Sme2.5_02010.1_g00005.1, Sme2.5_02014.1_g00001.1, Sme2.5_02014.1_g00002.1, Sme2.5_02022.1_g00002.1, Sme2.5_02030.1_g00007.1, Sme2.5_02033.1_g00004.1, Sme2.5_02033.1_g00008.1, Sme2.5_02047.1_g00002.1, Sme2.5_02054.1_g00002.1, Sme2.5_02054.1_g00005.1, Sme2.5_02055.1_g00003.1, Sme2.5_02055.1_g00008.1, Sme2.5_02058.1_g00005.1, Sme2.5_02060.1_g00004.1, Sme2.5_02062.1_g00004.1, Sme2.5_02064.1_g00001.1, Sme2.5_02069.1_g00005.1, Sme2.5_02071.1_g00009.1, Sme2.5_02072.1_g00005.1, Sme2.5_02088.1_g00004.1,
Sme2.5_02098.1_g00008.1, Sme2.5_02100.1_g00007.1, Sme2.5_02102.1_g00002.1, Sme2.5_02102.1_g00005.1, Sme2.5_02117.1_g00008.1, Sme2.5_02119.1_g00002.1, Sme2.5_02119.1_g00003.1, Sme2.5_02123.1_g00012.1, Sme2.5_02126.1_g00004.1, Sme2.5_02128.1_g00001.1, Sme2.5_02131.1_g00007.1, Sme2.5_02132.1_g00009.1, Sme2.5_02136.1_g00006.1, Sme2.5_02140.1_g00001.1, Sme2.5_02148.1_g00002.1, Sme2.5_02148.1_g00003.1, Sme2.5_02148.1_g00004.1, Sme2.5_02156.1_g00003.1, Sme2.5_02156.1_g00005.1, Sme2.5_02161.1_g00007.1, Sme2.5_02165.1_g00005.1, Sme2.5_02172.1_g00009.1, Sme2.5_02191.1_g00003.1, Sme2.5_02192.1_g00002.1, Sme2.5_02208.1_g00002.1,
Sme2.5_02223.1_g00003.1, Sme2.5_02233.1_g00009.1, Sme2.5_02233.1_g00011.1, Sme2.5_02239.1_g00002.1, Sme2.5_02239.1_g00003.1, Sme2.5_02248.1_g00003.1, Sme2.5_02258.1_g00007.1, Sme2.5_02267.1_g00001.1, Sme2.5_02267.1_g00002.1, Sme2.5_02267.1_g00009.1, Sme2.5_02278.1_g00002.1, Sme2.5_02289.1_g00008.1, Sme2.5_02290.1_g00003.1, Sme2.5_02290.1_g00004.1, Sme2.5_02302.1_g00003.1, Sme2.5_02308.1_g00008.1, Sme2.5_02310.1_g00001.1, Sme2.5_02310.1_g00002.1, Sme2.5_02311.1_g00005.1, Sme2.5_02315.1_g00005.1, Sme2.5_02319.1_g00007.1, Sme2.5_02319.1_g00008.1, Sme2.5_02330.1_g00002.1, Sme2.5_02333.1_g00001.1, Sme2.5_02333.1_g00002.1,
Sme2.5_02346.1_g00002.1, Sme2.5_02346.1_g00003.1, Sme2.5_02352.1_g00006.1, Sme2.5_02363.1_g00002.1, Sme2.5_02368.1_g00005.1, Sme2.5_02377.1_g00009.1, Sme2.5_02377.1_g00010.1, Sme2.5_02387.1_g00004.1, Sme2.5_02388.1_g00003.1, Sme2.5_02389.1_g00007.1, Sme2.5_02391.1_g00002.1, Sme2.5_02391.1_g00003.1, Sme2.5_02393.1_g00004.1, Sme2.5_02398.1_g00004.1, Sme2.5_02398.1_g00009.1, Sme2.5_02398.1_g00011.1, Sme2.5_02402.1_g00001.1, Sme2.5_02405.1_g00001.1, Sme2.5_02409.1_g00001.1, Sme2.5_02418.1_g00014.1, Sme2.5_02429.1_g00001.1, Sme2.5_02435.1_g00007.1, Sme2.5_02437.1_g00003.1, Sme2.5_02438.1_g00002.1, Sme2.5_02443.1_g00003.1,
Sme2.5_02444.1_g00001.1, Sme2.5_02446.1_g00009.1, Sme2.5_02450.1_g00002.1, Sme2.5_02450.1_g00003.1, Sme2.5_02463.1_g00004.1, Sme2.5_02463.1_g00005.1, Sme2.5_02480.1_g00002.1, Sme2.5_02481.1_g00005.1, Sme2.5_02481.1_g00008.1, Sme2.5_02490.1_g00008.1, Sme2.5_02494.1_g00006.1, Sme2.5_02513.1_g00004.1, Sme2.5_02521.1_g00004.1, Sme2.5_02533.1_g00003.1, Sme2.5_02533.1_g00004.1, Sme2.5_02542.1_g00004.1, Sme2.5_02542.1_g00006.1, Sme2.5_02548.1_g00003.1, Sme2.5_02558.1_g00002.1, Sme2.5_02565.1_g00004.1, Sme2.5_02567.1_g00007.1, Sme2.5_02577.1_g00008.1, Sme2.5_02581.1_g00001.1, Sme2.5_02590.1_g00003.1, Sme2.5_02603.1_g00002.1,
Sme2.5_02605.1_g00004.1, Sme2.5_02618.1_g00004.1, Sme2.5_02642.1_g00007.1, Sme2.5_02663.1_g00002.1, Sme2.5_02664.1_g00004.1, Sme2.5_02666.1_g00004.1, Sme2.5_02680.1_g00004.1, Sme2.5_02692.1_g00008.1, Sme2.5_02697.1_g00003.1, Sme2.5_02709.1_g00009.1, Sme2.5_02720.1_g00003.1, Sme2.5_02720.1_g00005.1, Sme2.5_02734.1_g00001.1, Sme2.5_02734.1_g00002.1, Sme2.5_02736.1_g00005.1, Sme2.5_02736.1_g00006.1, Sme2.5_02745.1_g00001.1, Sme2.5_02745.1_g00006.1, Sme2.5_02749.1_g00005.1, Sme2.5_02758.1_g00010.1, Sme2.5_02758.1_g00011.1, Sme2.5_02759.1_g00005.1, Sme2.5_02762.1_g00002.1, Sme2.5_02765.1_g00003.1, Sme2.5_02786.1_g00008.1,
Sme2.5_02790.1_g00005.1, Sme2.5_02837.1_g00009.1, Sme2.5_02845.1_g00014.1, Sme2.5_02847.1_g00004.1, Sme2.5_02851.1_g00003.1, Sme2.5_02855.1_g00001.1, Sme2.5_02858.1_g00004.1, Sme2.5_02876.1_g00008.1, Sme2.5_02876.1_g00009.1, Sme2.5_02884.1_g00004.1, Sme2.5_02886.1_g00002.1, Sme2.5_02896.1_g00005.1, Sme2.5_02903.1_g00003.1, Sme2.5_02907.1_g00009.1, Sme2.5_02921.1_g00002.1, Sme2.5_02922.1_g00003.1, Sme2.5_02928.1_g00002.1, Sme2.5_02946.1_g00003.1, Sme2.5_02948.1_g00007.1, Sme2.5_02971.1_g00004.1, Sme2.5_02979.1_g00003.1, Sme2.5_02980.1_g00006.1, Sme2.5_02987.1_g00001.1, Sme2.5_02995.1_g00001.1, Sme2.5_03003.1_g00006.1,
Sme2.5_03014.1_g00002.1, Sme2.5_03037.1_g00006.1, Sme2.5_03071.1_g00006.1, Sme2.5_03071.1_g00011.1, Sme2.5_03083.1_g00001.1, Sme2.5_03084.1_g00005.1, Sme2.5_03100.1_g00001.1, Sme2.5_03126.1_g00004.1, Sme2.5_03126.1_g00010.1, Sme2.5_03134.1_g00001.1, Sme2.5_03136.1_g00002.1, Sme2.5_03141.1_g00009.1, Sme2.5_03141.1_g00013.1, Sme2.5_03147.1_g00002.1, Sme2.5_03157.1_g00004.1, Sme2.5_03157.1_g00007.1, Sme2.5_03157.1_g00010.1, Sme2.5_03159.1_g00005.1, Sme2.5_03178.1_g00002.1, Sme2.5_03187.1_g00004.1, Sme2.5_03209.1_g00003.1, Sme2.5_03215.1_g00002.1, Sme2.5_03222.1_g00001.1, Sme2.5_03222.1_g00002.1, Sme2.5_03229.1_g00003.1,
Sme2.5_03240.1_g00008.1, Sme2.5_03245.1_g00002.1, Sme2.5_03253.1_g00004.1, Sme2.5_03265.1_g00001.1, Sme2.5_03277.1_g00005.1, Sme2.5_03280.1_g00001.1, Sme2.5_03293.1_g00007.1, Sme2.5_03299.1_g00005.1, Sme2.5_03304.1_g00001.1, Sme2.5_03304.1_g00002.1, Sme2.5_03333.1_g00009.1, Sme2.5_03337.1_g00004.1, Sme2.5_03351.1_g00003.1, Sme2.5_03355.1_g00007.1, Sme2.5_03359.1_g00004.1, Sme2.5_03362.1_g00003.1, Sme2.5_03362.1_g00004.1, Sme2.5_03379.1_g00002.1, Sme2.5_03381.1_g00003.1, Sme2.5_03391.1_g00001.1, Sme2.5_03403.1_g00001.1, Sme2.5_03412.1_g00002.1, Sme2.5_03412.1_g00003.1, Sme2.5_03414.1_g00003.1, Sme2.5_03421.1_g00003.1

Regulon: Sme2.5_00029.1_g00016.1 targets
